Pantothenate and CoA biosynthesis - Saccharobesus litoralis
KEGG pathway cate00770
Organism: Saccharobesus litoralis (Prokaryotes > Bacteria > other Gammaproteobacteria > Saccharobesus)
Genes are placed on KEGG's reference pathway by orthology. The organism may not use every step.
Class: Metabolism > Metabolism of cofactors and vitamins

Coenzyme A biosynthesis, pantothenate => CoA (module M00120, complete in this genome)
(1) Pantothenate => D-4'-Phosphopantothenate. ATP + Pantothenate <=> ADP + D-4'-Phosphopantothenate (R03018, EC 2.7.1.33). Catalysed by type III pantothenate kinase: C2869_09840.
(2) D-4'-Phosphopantothenate => (R)-4'-Phosphopantothenoyl-L-cysteine. CTP + D-4'-Phosphopantothenate + L-Cysteine <=> CMP + Diphosphate + (R)-4'-Phosphopantothenoyl-L-cysteine (R04231, EC 6.3.2.5). Catalysed by phosphopantothenoylcysteine decarboxylase / phosphopantothenate---cysteine ligase: coaBC (C2869_10915).
(3) (R)-4'-Phosphopantothenoyl-L-cysteine => Pantetheine 4'-phosphate. (R)-4'-Phosphopantothenoyl-L-cysteine <=> Pantetheine 4'-phosphate + CO2 (R03269, EC 4.1.1.36). Catalysed by phosphopantothenoylcysteine decarboxylase / phosphopantothenate---cysteine ligase: coaBC.
(4) Pantetheine 4'-phosphate <=> Dephospho-CoA. ATP + Pantetheine 4'-phosphate <=> Diphosphate + Dephospho-CoA (R03035, EC 2.7.7.3). Catalysed by pantetheine-phosphate adenylyltransferase: C2869_10950.
(5) Dephospho-CoA => CoA. ATP + Dephospho-CoA <=> ADP + CoA (R00130, EC 2.7.1.24). Catalysed by dephospho-CoA kinase: C2869_21040.

Pantothenate biosynthesis, valine/L-aspartate => pantothenate (module M00119, partly present)
(1) L-Valine <=> 3-Methyl-2-oxobutanoic acid. L-Valine + 2-Oxoglutarate <=> 3-Methyl-2-oxobutanoic acid + L-Glutamate (R01214, EC 2.6.1.42). Catalysed by branched-chain amino acid aminotransferase: C2869_21560.
(2) 3-Methyl-2-oxobutanoic acid => 2-Dehydropantoate. 5,10-Methylenetetrahydrofolate + 3-Methyl-2-oxobutanoic acid + H2O <=> Tetrahydrofolate + 2-Dehydropantoate (R01226, EC 2.1.2.11). Catalysed by 3-methyl-2-oxobutanoate hydroxymethyltransferase: panB (C2869_11610).
(3) 2-Dehydropantoate <=> (R)-Pantoate. (R)-Pantoate + NADP+ <=> 2-Dehydropantoate + NADPH + H+ (R02472, EC 1.1.1.169). Catalysed by 2-dehydropantoate 2-reductase: C2869_00330.
(4) New starting compound: L-Aspartate => beta-Alanine. L-Aspartate <=> beta-Alanine + CO2 (R00489, EC 4.1.1.11). Catalysed by aspartate 1-decarboxylase: panP (C2869_11245).
(5) (R)-Pantoate + beta-Alanine => Pantothenate. ATP + (R)-Pantoate + beta-Alanine <=> AMP + Diphosphate + Pantothenate (R02473, EC 6.3.2.1). Catalysed by pantoate--beta-alanine ligase: C2869_11605.

Further reactions
* Pantetheine 4'-phosphate <=> Dephospho-CoA. Dephospho-CoA + H2O <=> Pantetheine 4'-phosphate + AMP (R03036, EC 3.6.1.9). Catalysed by nucleoside triphosphate diphosphatase: C2869_14545.
* CoA + Apo-[acyl-carrier protein] => Acyl-carrier protein + Adenosine 3',5'-bisphosphate. CoA + Apo-[acyl-carrier protein] <=> Adenosine 3',5'-bisphosphate + Acyl-carrier protein (R01625, EC 2.7.8.7, 2.7.8.-). Catalysed by holo-[acyl-carrier protein] synthase: C2869_11765; 4'-phosphopantetheinyl transferase: C2869_04305.
* Acyl-carrier protein => Pantetheine 4'-phosphate + Apo-[acyl-carrier protein]. Acyl-carrier protein + H2O <=> Pantetheine 4'-phosphate + Apo-[acyl-carrier protein] (R01623, EC 3.1.4.14). Catalysed by acyl carrier protein phosphodiesterase: C2869_17845.
* Pyruvate => (S)-2-Acetolactate. (S)-2-Acetolactate + CO2 <=> 2 Pyruvate (R00226, EC 2.2.1.6). Catalysed by acetolactate synthase I/II/III large subunit: C2869_11090, C2869_21570, C2869_13670; acetolactate synthase I/III small subunit: C2869_11095; acetolactate synthase II small subunit: C2869_21565.
* (S)-2-Acetolactate => (R)-2,3-Dihydroxy-3-methylbutanoate. (R)-2,3-Dihydroxy-3-methylbutanoate + NADP+ <=> (S)-2-Acetolactate + NADPH + H+ (R04439, EC 1.1.1.86). Catalysed by ketol-acid reductoisomerase: C2869_09565.
* (R)-2,3-Dihydroxy-3-methylbutanoate => 3-Methyl-2-oxobutanoic acid. (R)-2,3-Dihydroxy-3-methylbutanoate <=> 3-Methyl-2-oxobutanoic acid + H2O (R04441, EC 4.2.1.9). Catalysed by dihydroxy-acid dehydratase: C2869_21555.
* Pantetheine => Pantetheine 4'-phosphate. ATP + Pantetheine <=> ADP + Pantetheine 4'-phosphate (R02971, EC 2.7.1.33). Catalysed by type III pantothenate kinase: C2869_09840.
* N-((R)-Pantothenoyl)-L-cysteine => (R)-4'-Phosphopantothenoyl-L-cysteine. ATP + N-((R)-Pantothenoyl)-L-cysteine <=> ADP + (R)-4'-Phosphopantothenoyl-L-cysteine (R04391, EC 2.7.1.33). Catalysed by type III pantothenate kinase: C2869_09840.

Modules complete in this genome
* Valine/isoleucine biosynthesis, pyruvate => valine / 2-oxobutanoate => isoleucine (M00019)
* Coenzyme A biosynthesis, pantothenate => CoA (M00120)
